Organism: Rattus norvegicus (translated from human by orthology)

Regulation collected from pathway and interaction resources:
Phosphorylation at Tyr341 by Insr [SIGNOR; PMID 7542745]

Target: Pik3r3
Identifier: Q63789
Protein name: Phosphatidylinositol 3-kinase regulatory subunit gamma